Lipid IV(A) biosynthesis in Silvibacterium bohemicum

Class: Glycolipid biosynthesis. Proteins placed by automatic annotation (unreviewed entries).

Sub-pathway: lipid IV(A) from (3R)-3-hydroxytetradecanoyl-[acyl-carrier-protein] and UDP-N-acetyl-alpha-D-glucosamine
Step 2 of 6: UDP-3-O-acyl-N-acetylglucosamine deacetylase (EC 3.5.1.108). Genes: lpxC (HNQ77_004936, A0A841K1T2)
  a UDP-3-O-[(3R)-3-hydroxyacyl]-N-acetyl-alpha-D-glucosamine + H2O = a UDP-3-O-[(3R)-3-hydroxyacyl]-alpha-D-glucosamine + acetate [RHEA:67816]
Step 6 of 6: tetraacyldisaccharide 4'-kinase (EC 2.7.1.130). Genes: lpxK (HNQ77_005058, A0A841K005)
  a lipid A disaccharide + ATP = a lipid IVA + ADP + H(+) [RHEA:67840]
